# Starch and sucrose metabolism - Vibrio splendidus
KEGG pathway vsl00500
Organism: Vibrio splendidus (Prokaryotes > Bacteria > other Gammaproteobacteria > Vibrio)
Genes are placed on KEGG's reference pathway by orthology. The organism may not use every step.
Class: Metabolism > Carbohydrate metabolism

Glycogen biosynthesis, glucose-1P => glycogen/starch (module M00854, complete in this genome)
1. D-Glucose 1-phosphate => UDP-glucose. UTP + D-Glucose 1-phosphate <=> Diphosphate + UDP-glucose (R00289, EC 2.7.7.9). Catalysed by UTP--glucose-1-phosphate uridylyltransferase: galU (LTQ54_07105).
2. UDP-glucose => Amylose. Reaction R00292. No gene is listed for this step.
3. From the substrate of step 1: D-Glucose 1-phosphate => ADP-glucose. ATP + D-Glucose 1-phosphate <=> Diphosphate + ADP-glucose (R00948, EC 2.7.7.27). Catalysed by glucose-1-phosphate adenylyltransferase: glgC (LTQ54_14185), glgC (LTQ54_18275).
4. ADP-glucose => Amylose. ADP-glucose + Amylose <=> ADP + Amylose (R02421, EC 2.4.1.21). Catalysed by starch synthase: glgA (LTQ54_14190).
5. Amylose <=> Starch (R02110, EC 2.4.1.18). Catalysed by 1,4-alpha-glucan branching enzyme: glgB (LTQ54_23485).

Glycogen degradation, glycogen => glucose-6P (module M00855, complete in this genome)
1. Starch => D-Glucose 1-phosphate. Starch + Orthophosphate <=> Amylose + D-Glucose 1-phosphate (R02111, EC 2.4.1.1). Catalysed by glycogen phosphorylase: LTQ54_23495; 4-alpha-glucanotransferase: malQ (LTQ54_23490); pullulanase: pulA (LTQ54_23620).
2. D-Glucose 1-phosphate <=> D-Glucose 6-phosphate (R08639, EC 5.4.2.2). Catalysed by phosphoglucomutase: pgm (LTQ54_13035).

Further reactions
- Starch => Maltodextrin. Starch + n H2O <=> (n+1) Maltodextrin (R11261, EC 3.2.1.68). Catalysed by isoamylase: glgX (LTQ54_23635).
- D-Glucose 6-phosphate <=> D-Fructose 6-phosphate (R00771, EC 5.3.1.9). Catalysed by glucose-6-phosphate isomerase: pgi (LTQ54_07290).
- alpha,alpha'-Trehalose 6-phosphate => D-Glucose + D-Glucose 6-phosphate. H2O + alpha,alpha'-Trehalose 6-phosphate <=> D-Glucose + D-Glucose 6-phosphate (R00837, EC 3.2.1.93). Catalysed by trehalose-6-phosphate hydrolase: treC (LTQ54_12415).
- alpha,alpha-Trehalose => alpha,alpha'-Trehalose 6-phosphate. alpha,alpha-Trehalose + Protein N(pi)-phospho-L-histidine <=> alpha,alpha'-Trehalose 6-phosphate + Protein histidine (R02780, EC 2.7.1.201). Catalysed by sugar PTS system EIIA component: crr (LTQ54_12825); trehalose PTS system EIIBC or EIIBCA component: treB (LTQ54_12410).
- Cellobiose => D-Glucose. Cellobiose + H2O <=> 2 D-Glucose (R00306, EC 3.2.1.21). Catalysed by beta-glucosidase: LTQ54_17530.
- Cellobiose => D-Glucose 1-phosphate + D-Glucose. Cellobiose + Orthophosphate <=> D-Glucose 1-phosphate + D-Glucose (R00952, EC 2.4.1.20). Catalysed by cellobiose phosphorylase: LTQ54_17540.
- 6-Phospho-beta-D-glucosyl-(1,4)-D-glucose => D-Glucose 6-phosphate + D-Glucose. 6-Phospho-beta-D-glucosyl-(1,4)-D-glucose + H2O <=> D-Glucose + D-Glucose 6-phosphate (R00839, EC 3.2.1.86). Catalysed by 6-phospho-beta-glucosidase: LTQ54_03980; 6-phospho-beta-glucosidase: LTQ54_23940.
- Cellodextrin => Cellobiose + D-Glucose. Cellodextrin + (n-2) H2O <=> (n-2) D-Glucose + Cellobiose (R02887, EC 3.2.1.21). Catalysed by beta-glucosidase: LTQ54_17530.
- Starch <=> Dextrin + Maltose (R02112, EC 3.2.1.1). Catalysed by alpha-amylase: LTQ54_08855, LTQ54_18795, LTQ54_19145.
- Maltose => D-Glucose. Maltose + H2O <=> 2 D-Glucose (R00028, EC 3.2.1.20). Catalysed by alpha-glucosidase: malZ (LTQ54_13760).
- Maltose => Maltose 6'-phosphate. Protein N(pi)-phospho-L-histidine + Maltose <=> Protein histidine + Maltose 6'-phosphate (R04111, EC 2.7.1.208). Catalysed by sugar PTS system EIIA component: crr.
- Maltose => D-Glucose + Amylose. Amylose + n D-Glucose <=> n Maltose (R05196, EC 2.4.1.25). Catalysed by 4-alpha-glucanotransferase: malQ.
- Maltodextrin => Maltose. Maltodextrin + H2O <=> Maltose (R11262, EC 3.2.1.1). Catalysed by alpha-amylase: LTQ54_08855, LTQ54_18795, LTQ54_19145.
- Sucrose => D-Glucose + D-Fructose. Sucrose + H2O <=> D-Fructose + D-Glucose (R00801, EC 3.2.1.20, 3.2.1.26). Catalysed by alpha-glucosidase: malZ; beta-fructofuranosidase: LTQ54_17940.
- D-Fructose => D-Fructose 6-phosphate. ATP + D-Fructose <=> ADP + D-Fructose 6-phosphate (R00760, EC 2.7.1.4). Catalysed by fructokinase: LTQ54_17935.
- Sucrose => Sucrose 6-phosphate. Sucrose + Protein N(pi)-phospho-L-histidine <=> Sucrose 6-phosphate + Protein histidine (R00811, EC 2.7.1.211). Catalysed by sucrose PTS system EIIBCA or EIIBC component: LTQ54_17930.
- Sucrose 6-phosphate => D-Fructose + D-Glucose 6-phosphate. Sucrose 6-phosphate + H2O <=> D-Fructose + D-Glucose 6-phosphate (R03921, EC 3.2.1.26). Catalysed by beta-fructofuranosidase: LTQ54_17940.
- beta-D-Glucoside => D-Glucose. beta-D-Glucoside + H2O <=> D-Glucose + ROH (R03527, EC 3.2.1.21). Catalysed by beta-glucosidase: LTQ54_17530.

Modules complete in this genome
- Glycogen degradation, glycogen => glucose-6P (M00855)
- Glycogen biosynthesis, glucose-1P => glycogen/starch (M00854)
